Histidine metabolism in Hespellia stercorisuis DSM 15480
Subsystem of EMBL GEMs Hespellia stercorisuis DSM 15480, a genome-scale metabolic model of Hespellia stercorisuis DSM 15480. It holds 9 reactions and 11 genes.
The model file names no subsystems; reactions are grouped by the subsystem or pathway that their identifiers have in BiGG, VMH, KEGG or MetaCyc, so a group may be only a fragment of its pathway.

1. 1-(5-phosphoribosyl)-5-[(5-phosphoribosylamino)methylideneamino)imidazole-4-carboxamide isomerase, EC 5.3.1.16
   1-(5-Phosphoribosyl)-5-[(5-phosphoribosylamino)methylideneamino]imidazole-4-carboxamide <=> 5-[(5-phospho-1-deoxyribulos-1-ylamino)methylideneamino]-1-(5-phosphoribosyl)imidazole-4-carboxamide  (cytosol)
   Genes: WP_073111738.1

2. Imidazole-glycerol-3-phosphate synthase, EC 4.1.3.-
   L-Glutamine + 5-[(5-phospho-1-deoxyribulos-1-ylamino)methylideneamino]-1-(5-phosphoribosyl)imidazole-4-carboxamide => 5-Amino-1-(5-Phospho-D-ribosyl)imidazole-4-carboxamide + D-erythro-1-(Imidazol-4-yl)glycerol 3-phosphate + L-Glutamate + H+  (cytosol)
   Genes: WP_073106645.1 or (WP_073106640.1 and WP_073106645.1)

3. Imidazoleglycerol-phosphate dehydratase, EC 4.2.1.19
   D-erythro-1-(Imidazol-4-yl)glycerol 3-phosphate => H2O + 3-(Imidazol-4-yl)-2-oxopropyl phosphate  (cytosol)
   Genes: WP_073111612.1

4. Histidinol-phosphate transaminase, EC 2.6.1.9
   L-Glutamate + 3-(Imidazol-4-yl)-2-oxopropyl phosphate => 2-Oxoglutarate + L-Histidinol phosphate  (cytosol)
   Genes: WP_073103848.1

5. Histidinol-phosphatase, EC 3.1.3.15
   H2O + L-Histidinol phosphate => L-Histidinol + Phosphate  (cytosol)
   Genes: WP_073109140.1

6. Histidinol dehydrogenase, EC 1.1.1.23
   H2O + L-Histidinol + 2 NAD+ => 3 H+ + L-Histidine + 2 NADH  (cytosol)
   Genes: WP_073111610.1

7. Phosphoribosylpyrophosphate synthetase, EC 2.7.6.1
   ATP + Alpha-D-Ribose 5-phosphate <=> AMP + H+ + 5-Phospho-alpha-D-ribose 1-diphosphate  (cytosol)
   Genes: WP_073103792.1 or WP_073104568.1

8. ATP phosphoribosyltransferase, EC 2.4.2.17
   ATP + 5-Phospho-alpha-D-ribose 1-diphosphate => Diphosphate + 1-(5-Phosphoribosyl)-ATP  (cytosol)
   Genes: WP_073111608.1

9. Phosphoribosyl-ATP pyrophosphatase, EC 3.6.1.31
   H2O + 1-(5-Phosphoribosyl)-ATP => H+ + Diphosphate + 1-(5-Phosphoribosyl)-AMP  (cytosol)
   Genes: WP_073111614.1

Genes: WP_073111608.1, WP_073111610.1, WP_073109140.1, WP_073103848.1, WP_073106645.1, WP_073106640.1, WP_073111612.1, WP_073111614.1, WP_073111738.1, WP_073103792.1, WP_073104568.1